Pathway: DNA replication - Leisingera aquaemixtae
KEGG pathway laqu03030
Organism: Leisingera aquaemixtae (Prokaryotes > Bacteria > Alphaproteobacteria > Leisingera)
The steps and any description are KEGG's general ones. This genome's genes are matched to them by orthology.
Class: Genetic Information Processing > Replication and repair

## Genes
- dnaQ (R2C4_18140): DNA polymerase III subunit epsilon [K02342; EC 2.7.7.7]
- R2C4_10040: 3'-5' exonuclease [K02342; EC 2.7.7.7]
- dnaE (R2C4_13060): DNA polymerase III subunit alpha [K02337; EC 2.7.7.7]
- R2C4_14340: DNA polymerase III subunit gamma/tau [K02343; EC 2.7.7.7]
- R2C4_04750: DNA polymerase III subunit delta' [K02341; EC 2.7.7.7]
- R2C4_18940: DNA polymerase III subunit delta [K02340; EC 2.7.7.7]
- R2C4_07350: DNA polymerase III subunit chi [K02339; EC 2.7.7.7]
- R2C4_19100: DNA polymerase III subunit beta [K02338; EC 2.7.7.7]
- R2C4_06515: replicative DNA helicase [K02314; EC 5.6.2.3]
- R2C4_05190: DNA primase [K02316; EC 2.7.7.101]
- ssb (R2C4_07740): single-stranded DNA-binding protein [K03111]
- rnhA (R2C4_16380): ribonuclease HI [K03469; EC 3.1.26.4]
- R2C4_18850: ribonuclease HII [K03470; EC 3.1.26.4]
- polA (R2C4_19365): DNA polymerase I [K02335; EC 2.7.7.7]
- ligA (R2C4_07865): NAD-dependent DNA ligase LigA [K01972; EC 6.5.1.2]
